MapMan bin: Protein biosynthesis > ribosome biogenesis > small ribosomal subunit (SSU) > SSU proteome > component RPS13
Species: Musa acuminata
Database: MapMan bin assignment (PLAZA 5.0)
Identifier: 17.1.3.1.14
Parent bin: Protein biosynthesis > ribosome biogenesis > small ribosomal subunit (SSU) > SSU proteome

Genes assigned to this bin (3):
- Ma01_g09940
- Ma01_g21880
- Ma06_g03280
